Pathway: Lysine degradation - Flaviflexus ciconiae
KEGG pathway flh00310
Organism: Flaviflexus ciconiae (Prokaryotes > Bacteria > Actinomycetota > Flaviflexus)
Projected from a reference pathway through KEGG orthologs, so not all of it need apply to this organism.
Class: Metabolism > Amino acid metabolism

## Reactions
  5-Oxopentanoate <=> Glutarate. 5-Oxopentanoate + NAD+ + H2O <=> Glutarate + NADH + H+ (R02401, EC 1.2.1.20). Catalysed by succinate-semialdehyde dehydrogenase / glutarate-semialdehyde dehydrogenase: EJ997_11165, EJ997_12105, EJ997_11435, EJ997_11540.
  Acetoacetyl-CoA => Acetyl-CoA. 2 Acetyl-CoA <=> CoA + Acetoacetyl-CoA (R00238, EC 2.3.1.9). Catalysed by acetyl-CoA C-acetyltransferase: EJ997_09815.
  Enzyme N6-(dihydrolipoyl)lysine => Enzyme N6-(lipoyl)lysine. Enzyme N6-(dihydrolipoyl)lysine + NAD+ <=> Enzyme N6-(lipoyl)lysine + NADH + H+ (R07618, EC 1.8.1.4). Catalysed by dihydrolipoyl dehydrogenase: lpdA (EJ997_02250).
